Threonine and Lysine Metabolism in Aquifex aeolicus VF5
Subsystem of EMBL GEMs Aquifex aeolicus VF5, a genome-scale metabolic model of Aquifex aeolicus VF5. It holds 11 reactions and 11 genes.
The model file names no subsystems; reactions are grouped by the subsystem or pathway that their identifiers have in BiGG, VMH, KEGG or MetaCyc, so a group may be only a fragment of its pathway.

reaction | equation | compartment | EC | gene rule | PMID
ASPK: Aspartate kinase | L-Aspartate + ATP <-> 4-Phospho-L-aspartate + ADP | cytosol | 2.7.2.4 | NP_213785.1 | -
ASAD: Aspartate-semialdehyde dehydrogenase | L-Aspartate 4-semialdehyde + NADP+ + Phosphate <-> 4-Phospho-L-aspartate + H+ + NADPH | cytosol | 1.2.1.11 | NP_214284.1 | -
ATHRDHr: L-allo-threonine dehydrogenase | L-Allo-threonine + NADP+ <-> L-2-Amino-3-oxobutanoate + H+ + NADPH | cytosol | 1.1.1.381 | - | -
DAPE: Diaminopimelate epimerase | LL-2,6-Diaminoheptanedioate <-> Meso-2,6-Diaminoheptanedioate | cytosol | 5.1.1.7 | NP_214260.1 | -
DAPDC: Diaminopimelate decarboxylase | Meso-2,6-Diaminoheptanedioate + H+ -> CO2 + L-Lysine | cytosol | 4.1.1.20 | NP_213826.1 | -
HSDy: Homoserine dehydrogenase (NADPH) | L-Homoserine + NADP+ <-> L-Aspartate 4-semialdehyde + H+ + NADPH | cytosol | 1.1.1.3 | NP_214243.1 | -
DHDPS: Dihydrodipicolinate synthase | L-Aspartate 4-semialdehyde + Pyruvate -> 2,3-Dihydrodipicolinate + H+ + 2 H2O | cytosol | - | NP_213780.1 | -
DHDPRy: Dihydrodipicolinate reductase (NADPH) | 2,3-Dihydrodipicolinate + H+ + NADPH -> NADP+ + 2,3,4,5-Tetrahydrodipicolinate | cytosol | 1.3.1.26 | NP_213623.1 | -
HSK: Homoserine kinase | ATP + L-Homoserine -> ADP + H+ + O-Phospho-L-homoserine | cytosol | 2.7.1.39 | NP_213896.1 | -
THRS: Threonine synthase | H2O + O-Phospho-L-homoserine -> Phosphate + L-Threonine | cytosol | 4.2.3.1 | NP_213300.1 or NP_213424.1 | -
SDPTA: Succinyldiaminopimelate transaminase | 2-Oxoglutarate + N-Succinyl-LL-2,6-diaminoheptanedioate <-> L-Glutamate + N-Succinyl-2-L-amino-6-oxoheptanedioate | cytosol | 2.6.1.17 | NP_213190.1 | -